Adenosylcobalamin biosynthesis in Mesorhizobium sanjuanii

Class: Cofactor biosynthesis. Proteins placed by automatic annotation (unreviewed entries).

Sub-pathway: adenosylcobalamin from cob(II)yrinate a,c-diamide
Step 2 of 7: corrinoid adenosyltransferase (EC 2.5.1.17). Genes: cobO (CN311_16530, A0A2A6FE46), CN311_11235 (A0A2A6FH50)
  2 cob(II)alamin + reduced [electron-transfer flavoprotein] + 2 ATP = 2 adenosylcob(III)alamin + 2 triphosphate + oxidized [electron-transfer flavoprotein] + 3 H(+) [RHEA:28671]
  2 cob(II)yrinate a,c diamide + reduced [electron-transfer flavoprotein] + 2 ATP = 2 adenosylcob(III)yrinate a,c-diamide + 2 triphosphate + oxidized [electron-transfer flavoprotein] + 3 H(+) [RHEA:11528]
Step 5 of 7: adenosylcobinamide-phosphate guanylyltransferase (EC 2.7.7.62); adenosylcobinamide kinase (EC 2.7.1.156). Genes: CN311_16535 (A0A2A6FDT8)
  adenosylcob(III)inamide phosphate + GTP + H(+) = adenosylcob(III)inamide-GDP + diphosphate [RHEA:22712]
  adenosylcob(III)inamide + ATP = adenosylcob(III)inamide phosphate + ADP + H(+) [RHEA:15769]
  adenosylcob(III)inamide + GTP = adenosylcob(III)inamide phosphate + GDP + H(+) [RHEA:15765]
Step 7 of 7: adenosylcobinamide-GDP ribazoletransferase (EC 2.7.8.26). Genes: cobS (CN311_20615, A0A2A6FB86)
  alpha-ribazole 5'-phosphate + adenosylcob(III)inamide-GDP = adenosylcob(III)alamin 5'-phosphate + GMP + H(+) [RHEA:23560]
  alpha-ribazole + adenosylcob(III)inamide-GDP = adenosylcob(III)alamin + GMP + H(+) [RHEA:16049]

Not placed at a step:
Member: threonine-phosphate decarboxylase (EC 4.1.1.81). Genes: CN311_16515 (A0A2A6FDH3)
  O-phospho-L-threonine + H(+) = (R)-1-aminopropan-2-yl phosphate + CO2 [RHEA:11492]
Other members. Genes: cobM (CN311_30600, A0A2A6F5T2), CN311_30625 (A0A2A6F668), CN311_30615 (A0A2A6F695), CN311_30620 (A0A2A6F6G2), CN311_30630 (A0A2A6F6J0), CN311_30610 (A0A2A6F6R9), cobQ (CN311_17770, A0A2A6FDD6), CN311_16525 (A0A2A6FE32), CN311_16520 (A0A2A6FEG4)
